# Nudc
Organism: Rattus norvegicus (translated from human by orthology)
Identifier: Q63525
Protein name: Nuclear migration protein nudC

Regulation collected from pathway and interaction resources:
1. Plk1 activates Nudc [HPRD, Kinexus, NCI-PID, PhosphoNetworks, PhosphoPoint, PhosphoSite, REACH, RLIMS-P, Reactome, SIGNOR, SPIKE, Sparser, Wang, dbPTM, iPTMnet, phosphoELM; PMID 12852857, 16860740, 27074040, 33280275, 16189514]
2. A0A0G2K8Y1 acts on Nudc [PhosphoPoint, SPIKE; PMID 14743216, 17145710]
3. Aurkb (Aurora kinase B) acts on Nudc [PhosphoSite, RLIMS-P; PMID 27074040]
4. Signalling regulators without a cited paper, each acts on Nudc: Cdk2 [HPRD, PhosphoSite, iPTMnet, phosphoELM]
5. Phosphorylation at Thr40 by Aurkb [PhosphoSite, RLIMS-P; PMID 27074040]
6. Phosphorylation at Ser136 by Cdk2 [HPRD, PhosphoSite]
7. Phosphorylation at Ser139 by Cdk2 [HPRD, PhosphoSite, phosphoELM]
8. Phosphorylation at Ser275 by Plk1 [HPRD, KEA, NCI-PID, PhosphoNetworks, PhosphoSite, REACH, RLIMS-P, Reactome, SIGNOR, Sparser, dbPTM, phosphoELM; PMID 12852857, 16860740, 27074040, 33280275]; Plk1 [SIGNOR; PMID 12852857]
9. Phosphorylation at Ser327 by Plk1 [HPRD, KEA, NCI-PID, PhosphoNetworks, PhosphoSite, REACH, Reactome, SIGNOR, Sparser, phosphoELM; PMID 12852857, 16860740, 27074040, 33280275]
10. Binding partners, no direction known: Dnaja2 [HINT, IntAct, Lit-BM-17; PMID 33961781, 25036637]; Dync2i1 [IntAct, Lit-BM-17; PMID 25036637, 27173435]; Pafah1b1 [HINT, HPRD, Lit-BM-17; PMID 12885786, 20675372, 9601647, 11734602]; Poc1a [HINT, IntAct, Lit-BM-17; PMID 33961781, 25036637, 26638075]; Poc1b [HINT, IntAct, Lit-BM-17; PMID 33961781, 25036637, 26638075]; Wipi2 [SPIKE; PMID 20562859]